One subsystem of EMBL GEMs Caldilinea aerophila DSM 14535 NBRC 104270, a genome-scale metabolic model of Caldilinea aerophila DSM 14535 NBRC 104270: 3 reactions and 4 genes.
The model file names no subsystems; reactions are grouped by the subsystem or pathway that their identifiers have in BiGG, VMH, KEGG or MetaCyc, so a group may be only a fragment of its pathway.

- ATP + Coenzyme A + Hexadecanoate (n-C16:0) => AMP + Palmitoyl-CoA (n-C16:0CoA) + Diphosphate in the cytosol. Fatty acid  CoA ligase  hexadecanoate (EC 6.2.1.3), encoded by WP_014432709.1 or WP_014432844.1 or WP_014433784.1 or WP_044276548.1.
- ATP + Coenzyme A + Hexadecenoate (n-C16:1) => AMP + Hexadecenoyl-CoA (n-C16:1CoA) + Diphosphate in the cytosol. Fatty acid  CoA ligase  hexadecenoate, encoded by WP_014432844.1 or WP_044276548.1.
- ATP + Coenzyme A + Octadecenoate (n-C18:1) => AMP + Octadecenoyl-CoA (n-C18:1CoA) + Diphosphate in the cytosol. Fatty acid  CoA ligase  octadecenoate, encoded by WP_014432844.1 or WP_044276548.1.

Subsystem: Fatty acid activation